A KEGG organism pathway
Organism: Qipengyuania psychrotolerans (Prokaryotes > Bacteria > Alphaproteobacteria > Qipengyuania)
Genes are placed on KEGG's reference pathway by orthology. The organism may not use every step.

Genes
  K3166_05395: peptidylprolyl isomerase [K03767; EC 5.2.1.8]

The pathway described above: Viral life cycle - HIV-1 - Qipengyuania psychrotolerans
KEGG pathway qps03250
Class: Genetic Information Processing > Information processing in viruses
